# Methane metabolism - Saccharothrix camelliae
KEGG pathway scah00680
Organism: Saccharothrix camelliae (Prokaryotes > Bacteria > Actinomycetota > Saccharothrix)
Derived from the reference map by orthology, which does not show that the pathway is active here.
Only part of this genome's gene assignments is listed here.
Class: Metabolism > Energy metabolism

[Reactions]
- Acetate <=> Acetyl-CoA. ATP + Acetate + CoA <=> AMP + Diphosphate + Acetyl-CoA (R00235, EC 6.2.1.1). Catalysed by acetyl-CoA synthetase: acs (AB0F89_05890).
- (2S)-Lactyl-2-diphospho-5'-guanosine + 7,8-Didemethyl-8-hydroxy-5-deazariboflavin => Coenzyme F420-0. 7,8-Didemethyl-8-hydroxy-5-deazariboflavin + (2S)-Lactyl-2-diphospho-5'-guanosine <=> Coenzyme F420-0 + GMP (R09398, EC 2.7.8.28). Catalysed by LPPG:FO 2-phospho-L-lactate transferase: cofD (AB0F89_11555).
- D-Fructose 1,6-bisphosphate => D-Fructose 6-phosphate. D-Fructose 1,6-bisphosphate + H2O <=> D-Fructose 6-phosphate + Orthophosphate (R00762, EC 3.1.3.11). Catalysed by fructose-1,6-bisphosphatase II: glpX (AB0F89_03140).
- O-Phospho-L-serine => L-Serine. O-Phospho-L-serine + H2O <=> L-Serine + Orthophosphate (R00582, EC 3.1.3.3). Catalysed by phosphoserine phosphatase: serB (AB0F89_01425).
- Enolpyruvoyl-2-diphospho-5'-guanosine + 7,8-Didemethyl-8-hydroxy-5-deazariboflavin => Dehydro coenzyme F420-0. Enolpyruvoyl-2-diphospho-5'-guanosine + 7,8-Didemethyl-8-hydroxy-5-deazariboflavin <=> GMP + Dehydro coenzyme F420-0 (R12648, EC 2.7.8.28). Catalysed by LPPG:FO 2-phospho-L-lactate transferase: cofD.
